Target: Pms2
Organism: Mus musculus (translated from human by orthology)
Identifier: P54279
Protein name: Mismatch repair endonuclease PMS2

Regulation collected from pathway and interaction resources:
1. Mlh1 (DNA mismatch repair protein Mlh1) activates Pms2 [BioGRID, DIP, HINT, HPRD, IntAct, Lit-BM-17, SPIKE; PMID 10037723, 16338176, 18206974, 10748105, 11292842, 11429708, 11793469, 12584560, 12810663, 14676842, 15225546, 16083711, 17581638, 18768816, 19015241, 20533529, 20706999, 22252508, 25077178, 25502805, 26496610, 33961781, 34591612, 37094360, 7892206, 31515488, 10748159, 12799449, 17148452, 20978114, 17145710, 19022408]
2. Tp53 (Cellular tumor antigen p53) activates Pms2 [SPIKE, Wang; PMID 18431400]
3. Tp53 (Cellular tumor antigen p53) induces transcription of Pms2 [DoRothEA-A, DoRothEA-reviews, SIGNOR, DoRothEA confidence A; PMID 15781865, 18431400]
4. Binding partners, no direction known: Fan1 [SPIKE; PMID 17148452]; Pcna [HINT, Lit-BM-17; PMID 15225546, 28439008, 17148452]